Amino sugar and nucleotide sugar metabolism - Solanum lycopersicum (tomato)
KEGG pathway sly00520
Organism: Solanum lycopersicum (tomato) (Eukaryotes > Plants > Eudicots > Nightshade family)
Projected from a reference pathway through KEGG orthologs, so not all of it need apply to this organism.
Class: Metabolism > Glycan biosynthesis and metabolism

UDP-GlcNAc biosynthesis, eukaryotes, Fru-6P => UDP-GlcNAc (module M00892, complete in this genome)
Step 1: D-Fructose 6-phosphate => D-Glucosamine 6-phosphate. L-Glutamine + D-Fructose 6-phosphate <=> L-Glutamate + D-Glucosamine 6-phosphate (R00768, EC 2.6.1.16). Catalysed by glutamine---fructose-6-phosphate transaminase (isomerizing): 101258487.
Step 2: D-Glucosamine 6-phosphate => N-Acetyl-D-glucosamine 6-phosphate. Acetyl-CoA + D-Glucosamine 6-phosphate <=> CoA + N-Acetyl-D-glucosamine 6-phosphate (R02058, EC 2.3.1.4). Catalysed by glucosamine-phosphate N-acetyltransferase: 101255822.
Step 3: N-Acetyl-D-glucosamine 6-phosphate <=> N-Acetyl-alpha-D-glucosamine 1-phosphate (R08193, EC 5.4.2.3). Catalysed by phosphoacetylglucosamine mutase: 101260254.
Step 4: N-Acetyl-alpha-D-glucosamine 1-phosphate => UDP-N-acetyl-alpha-D-glucosamine. UTP + N-Acetyl-alpha-D-glucosamine 1-phosphate <=> Diphosphate + UDP-N-acetyl-alpha-D-glucosamine (R00416, EC 2.7.7.23). Catalysed by UDP-N-acetylglucosamine/UDP-N-acetylgalactosamine diphosphorylase: 101262173.

UDP-Glc biosynthesis, Glc => UDP-Glc (module M00549, complete in this genome)
Step 1: alpha-D-Glucose => alpha-D-Glucose 6-phosphate. ATP + alpha-D-Glucose <=> ADP + alpha-D-Glucose 6-phosphate (R01786, EC 2.7.1.1). Catalysed by hexokinase: 101249034, 101256649, Hxk2 (543638), hxk1 (543779), HXK3 (778210), HXK4 (778211).
Step 2: alpha-D-Glucose 6-phosphate <=> D-Glucose 1-phosphate. D-Glucose 1-phosphate <=> alpha-D-Glucose 6-phosphate (R00959, EC 5.4.2.2). Catalysed by phosphoglucomutase: 101267287, 101267885.
Step 3: D-Glucose 1-phosphate <=> UDP-glucose. UTP + D-Glucose 1-phosphate <=> Diphosphate + UDP-glucose (R00289, EC 2.7.7.64, 2.7.7.9). Catalysed by UTP--glucose-1-phosphate uridylyltransferase: 101248935, 101250892, 101263844; UDP-sugar pyrophosphorylase: 101247010.

UDP-Xyl/L-Ara biosynthesis, UDP-Glc => UDP-Xyl => UDP-L-Ala (module M00997, complete in this genome)
Step 1: UDP-glucose => UDP-glucuronate. UDP-glucose + H2O + 2 NAD+ <=> UDP-glucuronate + 2 NADH + 2 H+ (R00286, EC 1.1.1.22). Catalysed by UDPglucose 6-dehydrogenase: 101246311, 101259257, 101261402, 101263958.
Step 2: UDP-glucuronate => UDP-D-xylose. UDP-glucuronate <=> UDP-D-xylose + CO2 (R01384, EC 4.1.1.35). Catalysed by UDP-glucuronate decarboxylase: 101246662, 101249957, 101256624, 101257718, 101258224, 101261233, 101262705, 101263507; UDP-apiose/xylose synthase: 101244155, 101245851, 101247451.
Step 3: UDP-D-xylose <=> UDP-L-arabinose. UDP-L-arabinose <=> UDP-D-xylose (R01473, EC 5.1.3.5). Catalysed by UDP-arabinose 4-epimerase: 101244819, 101253205, 101260513, 101267862.

GDP-Man biosynthesis, Man => GDP-Man (module M01015, complete in this genome)
Step 1: D-Mannose => D-Mannose 6-phosphate. ATP + D-Mannose <=> ADP + D-Mannose 6-phosphate (R01326, EC 2.7.1.1). Catalysed by hexokinase: 101249034, 101256649, Hxk2, hxk1, HXK3, HXK4.
Step 2: D-Mannose 6-phosphate <=> D-Mannose 1-phosphate (R01818, EC 5.4.2.8). Catalysed by phosphomannomutase: 101264724, 101267428, PMM (778245).
Step 3: D-Mannose 1-phosphate <=> GDP-mannose. GTP + D-Mannose 1-phosphate <=> Diphosphate + GDP-mannose (R00885, EC 2.7.7.13). Catalysed by mannose-1-phosphate guanylyltransferase: 101248982, 101257102, 101258640, GMP (544308).

UDP-L-Ara biosynthesis, L-Ala => UDP-L-Ala (module M00998, complete in this genome)
Step 1: L-Arabinose => beta-L-Arabinose 1-phosphate. ATP + L-Arabinose <=> ADP + beta-L-Arabinose 1-phosphate (R01754, EC 2.7.1.46). Catalysed by L-arabinokinase: 101245341, 101256102.
Step 2: beta-L-Arabinose 1-phosphate <=> UDP-L-arabinose. UTP + beta-L-Arabinose 1-phosphate <=> Diphosphate + UDP-L-arabinose (R03077, EC 2.7.7.64). Catalysed by UDP-sugar pyrophosphorylase: 101247010.

UDP-GlcA biosynthesis, myo-inositol => GlcA => UDP-GlcA (module M00994, complete in this genome)
Step 1: myo-Inositol => D-Glucuronate. myo-Inositol + Oxygen <=> D-Glucuronate + H2O (R01184, EC 1.13.99.1). Catalysed by inositol oxygenase: MIOX (100316875), 101254427, 101263222, 101265809, 101268447.
Step 2: D-Glucuronate => D-Glucuronate 1-phosphate. ATP + D-Glucuronate <=> ADP + D-Glucuronate 1-phosphate (R01476, EC 2.7.1.43). Catalysed by glucuronokinase: 101260589.
Step 3: D-Glucuronate 1-phosphate <=> UDP-glucuronate. UTP + D-Glucuronate 1-phosphate <=> Diphosphate + UDP-glucuronate (R01381, EC 2.7.7.64). Catalysed by UDP-sugar pyrophosphorylase: 101247010.

GDP-L-Fuc biosynthesis, L-Fuc => GDP-L-Fuc (module M01001, complete in this genome)
Step 1: L-Fucose => L-Fucose 1-phosphate. ATP + L-Fucose <=> ADP + L-Fucose 1-phosphate (R03161, EC 2.7.1.52). Catalysed by fucokinase / fucose-1-phosphate guanylyltransferase: 101258193.
Step 2: L-Fucose 1-phosphate <=> GDP-L-fucose. GTP + L-Fucose 1-phosphate <=> Diphosphate + GDP-L-fucose (R01951, EC 2.7.7.30). Catalysed by fucokinase / fucose-1-phosphate guanylyltransferase: 101258193.

Further reactions
N-Acetyl-alpha-D-galactosamine 1-phosphate <=> UDP-N-acetyl-D-galactosamine. UTP + N-Acetyl-alpha-D-galactosamine 1-phosphate <=> Diphosphate + UDP-N-acetyl-D-galactosamine (R10183, EC 2.7.7.83). Catalysed by UDP-N-acetylglucosamine/UDP-N-acetylgalactosamine diphosphorylase: 101262173.
N-Acetyl-D-glucosamine => N-Acetyl-D-glucosamine 6-phosphate. ATP + N-Acetyl-D-glucosamine <=> ADP + N-Acetyl-D-glucosamine 6-phosphate (R01201, EC 2.7.1.59). Catalysed by N-acetylglucosamine kinase: 101249937, 101266574.
D-Fructose 6-phosphate <=> D-Mannose 6-phosphate. D-Mannose 6-phosphate <=> D-Fructose 6-phosphate (R00772, EC 5.3.1.8). Catalysed by mannose-6-phosphate isomerase: 101256451, 101265246, 101267184.
alpha-D-Galactose 1-phosphate <=> UDP-alpha-D-galactose. UDP-glucose + alpha-D-Galactose 1-phosphate <=> D-Glucose 1-phosphate + UDP-alpha-D-galactose (R00955, EC 2.7.7.12). Catalysed by UDPglucose--hexose-1-phosphate uridylyltransferase: 101247969.
UDP-glucuronate <=> UDP-D-galacturonate (R01385, EC 5.1.3.6). Catalysed by UDP-glucuronate 4-epimerase: 101245594, 101247369, 101249858, 101250671, 101251855, 101256973, 101257677, 101265133, 101266358.
UDP-glucose <=> UDP-alpha-D-galactose (R00291, EC 5.1.3.2). Catalysed by UDP-glucose 4-epimerase: 101248179, 101254509, 101266745.
Chitin => N-Acetyl-D-glucosamine. Chitin + H2O <=> N-Acetyl-D-glucosamine + Chitin (R01206, EC 3.2.1.14). Catalysed by chitinase: 101243897, 101246963, 101253788, 101256086, 101257483, 101257783, 101258221, 101262490, 101266570, 109121376; basic endochitinase B: 101251136, 101258911, 101259497, 101266770, 101267358, 138338944, 138338945, CHI14 (544146), CHI17 (544147), CHI9 (544148), CHI3 (544149).
D-Glucosamine => D-Glucosamine 6-phosphate. ATP + D-Glucosamine <=> ADP + D-Glucosamine 6-phosphate (R01961, EC 2.7.1.1). Catalysed by hexokinase: 101249034, 101256649, Hxk2, hxk1, HXK3, HXK4.
Chitin => Chitobiose. Chitin + H2O <=> Chitobiose + Chitin (R02334, EC 3.2.1.14). Catalysed by chitinase: 101243897, 101246963, 101253788, 101256086, 101257483, 101257783, 101258221, 101262490, 101266570, 109121376; basic endochitinase B: 101251136, 101258911, 101259497, 101266770, 101267358, 138338944, 138338945, CHI14, CHI17, CHI9, CHI3.
Chitobiose => N-Acetyl-D-glucosamine. Chitobiose + H2O <=> 2 N-Acetyl-D-glucosamine (R00022, EC 3.2.1.52). Catalysed by hexosaminidase: 100529103, 100529104, 101253853.
alpha-D-Glucose 6-phosphate <=> beta-D-Fructose 6-phosphate (R02740, EC 5.3.1.9). Catalysed by glucose-6-phosphate isomerase: GPI (101262594), GPI1 (543945).
alpha-D-Glucose 6-phosphate <=> D-Fructose 6-phosphate (R13199, EC 5.3.1.9). Catalysed by glucose-6-phosphate isomerase: GPI, GPI1.
D-Glucose 1-phosphate <=> ADP-glucose. ATP + D-Glucose 1-phosphate <=> Diphosphate + ADP-glucose (R00948, EC 2.7.7.27). Catalysed by glucose-1-phosphate adenylyltransferase: 101250823, 101253868, 543968, AGP-S2 (544033), agpL3 (544039), AgpL1 (544283).
UDP-glucose => UDP-6-sulfoquinovose. UDP-glucose + Sulfite <=> UDP-6-sulfoquinovose + H2O (R05775, EC 3.13.1.1). Catalysed by UDP-sulfoquinovose synthase: SQD1 (100301938).
UDP-glucuronate => UDP-apiose. UDP-glucuronate <=> UDP-apiose + CO2 (R01386). Catalysed by UDP-apiose/xylose synthase: 101244155, 101245851, 101247451.
UDP-D-xylose => 1,4-beta-D-Xylan. UDP-D-xylose + 1,4-beta-D-Xylan <=> UDP + 1,4-beta-D-Xylan (R03928, EC 2.4.2.24). Catalysed by 1,4-beta-D-xylan synthase: 101262856.
1,4-beta-D-Xylan => D-Xylose. D-Xylose + 1,4-beta-D-Xylan <=> 1,4-beta-D-Xylan + H2O (R01433, EC 3.2.1.37). Catalysed by xylan 1,4-beta-xylosidase: XYL1 (543514), 543515.
UDP-L-arabinose <=> UDP-L-arabinofuranose (R09009, EC 5.4.99.30). Catalysed by reversibly glycosylated polypeptide / UDP-arabinopyranose mutase: 101251942, 101252141, 101253371, 101257145, 101260112, 101260709, 138337012, 138347308, 543938.
Arabinan => L-Arabinose. Arabinan + H2O <=> Arabinan + L-Arabinose (R01762, EC 3.2.1.55). Catalysed by alpha-L-arabinofuranosidase: 101258907, ARF1 (543517).
GDP-mannose <=> GDP-L-galactose (R00889, EC 5.1.3.18). Catalysed by GDP-D-mannose 3', 5'-epimerase: GME2 (100316874), GME1 (100316902).
GDP-mannose <=> GDP-L-gulose (R07672, EC 5.1.3.18). Catalysed by GDP-D-mannose 3', 5'-epimerase: GME2, GME1.
alpha-D-Galactose 1-phosphate <=> UDP-alpha-D-galactose. UTP + alpha-D-Galactose 1-phosphate <=> Diphosphate + UDP-alpha-D-galactose (R00502, EC 2.7.7.64). Catalysed by UDP-sugar pyrophosphorylase: 101247010.
1-Phospho-alpha-D-galacturonate => D-Galacturonate. ATP + D-Galacturonate <=> ADP + 1-Phospho-alpha-D-galacturonate (R01980, EC 2.7.1.44). Catalysed by galacturonokinase: 101250610.
UDP-D-galacturonate => Pectin. n UDP-D-galacturonate <=> n UDP + Pectin (R05191, EC 2.4.1.43). Catalysed by alpha-1,4-galacturonosyltransferase: 101245133, 101246582, 101250168, 101250314, 101252577, 101254852, 101256672, 101256724, 101257106, 101261310, 101261832, 101268802, 138347711.
D-Fructose => D-Fructose 6-phosphate. ATP + D-Fructose <=> ADP + D-Fructose 6-phosphate (R00760, EC 2.7.1.1, 2.7.1.4). Catalysed by hexokinase: 101249034, 101256649, Hxk2, hxk1, HXK3, HXK4; fructokinase: 101261091, FRK4 (543844), FRK3 (543890), FRK2 (544022), Frk1 (544023).
alpha-D-Xylose 1-phosphate <=> UDP-D-xylose. UTP + alpha-D-Xylose 1-phosphate <=> Diphosphate + UDP-D-xylose (R01471, EC 2.7.7.64). Catalysed by UDP-sugar pyrophosphorylase: 101247010.
N-Acetyl-D-galactosamine => N-Acetyl-alpha-D-galactosamine 1-phosphate. N-Acetyl-D-galactosamine + ATP <=> N-Acetyl-alpha-D-galactosamine 1-phosphate + ADP (R08967, EC 2.7.1.157). Catalysed by N-acetylgalactosamine kinase: 101267552.

Compounds on the reference map, across all species
UDP-glucose; D-Glucose; UDP-N-acetyl-alpha-D-glucosamine; UDP-alpha-D-galactose; D-Fructose 6-phosphate; D-Fructose; GDP-mannose; D-Glucose 1-phosphate; N-Acetyl-D-glucosamine; D-Mannose; UDP-glucuronate; D-Xylose; UDP-D-xylose; D-Glucuronate; UDP-N-acetyl-D-galactosamine; D-Arabinose; L-Arabinose; alpha-D-Glucose; D-Mannose 6-phosphate; GDP-L-fucose; D-Glucosamine; D-Galacturonate; D-Glucosamine 6-phosphate; N-Acetyl-D-glucosamine 6-phosphate; GDP-glucose; alpha-D-Galactose 1-phosphate; Chitin; ADP-glucose; CDP-glucose; UDP-D-galacturonate; D-Mannose 1-phosphate; N-Acetyl-D-mannosamine; alpha-D-Glucose 6-phosphate; Pectin; Chitosan; dTDP-glucose; UDP-L-arabinose; GDP-D-mannuronate; alpha-D-Galactose; L-Fucose; UDP-N-acetylmuramate; N-Acetyl-D-galactosamine; UDP-N-acetyl-D-mannosamine; UDP-apiose; Chitobiose; D-Galactosamine; GDP-L-galactose; 1,4-beta-D-Xylan; Arabinan; N-Acetylmuramate; L-Fucose 1-phosphate; UDP-alpha-D-galactofuranose; alpha-D-Xylose 1-phosphate; beta-L-Arabinose 1-phosphate; 1-Phospho-alpha-D-galacturonate; N-Acetyl-D-mannosamine 6-phosphate; N-Acetyl-alpha-D-glucosamine 1-phosphate; UDP-N-acetyl-3-(1-carboxyvinyl)-D-glucosamine; D-Glucuronate 1-phosphate; D-Glucosaminide; alpha-D-Glucosamine 1-phosphate; N-Acetyl-D-galactosamine 6-phosphate; D-Galactosamine 6-phosphate; UDP-6-sulfoquinovose; GDP-L-gulose; alpha-D-Arabinopyranose 1-phosphate; N-Acetylmuramic acid 6-phosphate; GDP-D-arabinopyranose; N-Acetyl-alpha-D-galactosamine 1-phosphate; UDP-L-arabinofuranose; 1,6-Anhydro-N-acetyl-beta-muramate; N-Acetylmuramic acid alpha-1-phosphate; alpha-D-Galactosamine 1-phosphate

Modules complete in this genome
UDP-Glc biosynthesis, Glc => UDP-Glc (M00549)
UDP-GlcNAc biosynthesis, eukaryotes, Fru-6P => UDP-GlcNAc (M00892)
UDP-L-Ara biosynthesis, L-Ala => UDP-L-Ala (M00998)
UDP-Xyl/L-Ara biosynthesis, UDP-Glc => UDP-Xyl => UDP-L-Ala (M00997)
UDP-GlcA/GalA biosynthesis, UDP-Glc => UDP-GlcA => UDP-GalA (M00999)
UDP-GlcA biosynthesis, myo-inositol => GlcA => UDP-GlcA (M00994)
UDP-GlcNAc biosynthesis, GlcNAc => UDP-GlcNAc (M01003)
GDP-Man biosynthesis, Man => GDP-Man (M01015)
GDP-L-Fuc biosynthesis, L-Fuc => GDP-L-Fuc (M01001)
GDP-Man biosynthesis, Fru-6P => GDP-Man (M01000)

Related pathways
Glycolysis / Gluconeogenesis; Pentose and glucuronate interconversions; Fructose and mannose metabolism; Galactose metabolism; Ascorbate and aldarate metabolism; Starch and sucrose metabolism; N-Glycan biosynthesis; Lipopolysaccharide biosynthesis; Biosynthesis of various nucleotide sugars

References
Wyk P and Reeves P. Identification and sequence of the gene for abequose synthase, which confers antigenic specificity on group B salmonellae: homology with galactose epimerase. J Bacteriol 171:5687-93 (1989) PMID:2793832
Thorson JS et al. Studies of the biosynthesis of 3,6-dideoxyhexoses: molecular cloning and characterization of the asc (ascarylose) region from Yersinia pseudotuberculosis serogroup VA. J Bacteriol 176:5483-93 (1994) PMID:8071227
Kessler AC et al. Molecular analysis of the 3,6-dideoxyhexose pathway genes of Yersinia pseudotuberculosis serogroup IIA. J Bacteriol 175:1412-22 (1993) PMID:8444803
Danese PN et al. Accumulation of the enterobacterial common antigen lipid II biosynthetic intermediate stimulates degP transcription in Escherichia coli. J Bacteriol 180:5875-84 (1998) PMID:9811644
Skurnik M et al. Characterization of the O-antigen gene clusters of Yersinia pseudotuberculosis and the cryptic O-antigen gene cluster of Yersinia pestis shows that the plague bacillus is most closely related to and has evolved from Y. pseudotuberculosis serotype O:1b. Mol Microbiol 37:316-30 (2000) doi:10.1046/j.1365-2958.2000.01993.x
Stover CK et al. Complete genome sequence of Pseudomonas aeruginosa PAO1, an opportunistic pathogen. Nature 406:959-64 (2000) doi:10.1038/35023079
Ringenberg M et al. Redirection of sialic acid metabolism in genetically engineered Escherichia coli. Glycobiology 11:533-9 (2001) doi:10.1093/glycob/11.7.533
McCoy AJ et al. In vitro and in vivo functional activity of Chlamydia MurA, a UDP-N-acetylglucosamine enolpyruvyl transferase involved in peptidoglycan synthesis and fosfomycin resistance. J Bacteriol 185:1218-28 (2003) doi:10.1128/JB.185.4.1218-1228.2003
JACOBSON B and DAVIDSON EA. Biosynthesis of uronic acids by skin enzymes. I. Uridine diphosphate-D-glucuronic acid-5-epimerase. J Biol Chem 237:638-42 (1962)
Seifert GJ. Nucleotide sugar interconversions and cell wall biosynthesis: how to bring the inside to the outside. Curr Opin Plant Biol 7:277-84 (2004) doi:10.1016/j.pbi.2004.03.004
Uehara T and Park JT. The N-acetyl-D-glucosamine kinase of Escherichia coli and its role in murein recycling. J Bacteriol 186:7273-9 (2004) doi:10.1128/JB.186.21.7273-7279.2004
Breazeale SD et al. A formyltransferase required for polymyxin resistance in Escherichia coli and the modification of lipid A with 4-Amino-4-deoxy-L-arabinose. Identification and function oF UDP-4-deoxy-4-formamido-L-arabinose. J Biol Chem 280:14154-67 (2005) doi:10.1074/jbc.M414265200
Williams GJ et al. Structure and function of both domains of ArnA, a dual function decarboxylase and a formyltransferase, involved in 4-amino-4-deoxy-L-arabinose biosynthesis. J Biol Chem 280:23000-8 (2005) doi:10.1074/jbc.M501534200
Maliekal P et al. Identification of the sequence encoding N-acetylneuraminate-9-phosphate phosphatase. Glycobiology 16:165-72 (2006) doi:10.1093/glycob/cwj050
Campbell CT and Yarema KJ. Large-scale approaches for glycobiology. Genome Biol 6:236 (2005) doi:10.1186/gb-2005-6-11-236
Uehara T et al. MurQ Etherase is required by Escherichia coli in order to metabolize anhydro-N-acetylmuramic acid obtained either from the environment or from its own cell wall. J Bacteriol 188:1660-2 (2006) doi:10.1128/JB.188.4.1660-1662.2006
Lanot A et al. The glucosyltransferase UGT72E2 is responsible for monolignol 4-O-glucoside production in Arabidopsis thaliana. Plant J 48:286-95 (2006) doi:10.1111/j.1365-313X.2006.02872.x
Muller R et al. Genome-wide analysis of the Arabidopsis leaf transcriptome reveals interaction of phosphate and sugar metabolism. Plant Physiol 143:156-71 (2007) doi:10.1104/pp.106.090167
Oka T et al. Functional analysis of Arabidopsis thaliana RHM2/MUM4, a multidomain protein involved in UDP-D-glucose to UDP-L-rhamnose conversion. J Biol Chem 282:5389-403 (2007) doi:10.1074/jbc.M610196200
Greenberg DE et al. Genome sequence analysis of the emerging human pathogenic acetic acid bacterium Granulibacter bethesdensis. J Bacteriol 189:8727-36 (2007) doi:10.1128/JB.00793-07
Kotake T et al. A bifunctional enzyme with L-fucokinase and GDP-L-fucose pyrophosphorylase activities salvages free L-fucose in Arabidopsis. J Biol Chem 283:8125-35 (2008) doi:10.1074/jbc.M710078200
Vorholter FJ et al. The genome of Xanthomonas campestris pv. campestris B100 and its use for the reconstruction of metabolic pathways involved in xanthan biosynthesis. J Biotechnol 134:33-45 (2008) doi:10.1016/j.jbiotec.2007.12.013
Albermann C and Piepersberg W. Expression and identification of the RfbE protein from Vibrio cholerae O1 and its use for the enzymatic synthesis of GDP-D-perosamine. Glycobiology 11:655-61 (2001) doi:10.1093/glycob/11.8.655
